A KEGG organism pathway
Organism: Mycobacterium avium 104 (Prokaryotes > Bacteria > Actinomycetota > Mycobacterium)
Genes are placed on KEGG's reference pathway by orthology. The organism may not use every step.

Genes:
cheB (MAV_4066): protein-glutamate methylesterase CheB [K03412; EC 3.1.1.61, 3.5.1.44]
cheR (MAV_4065): CheR methyltransferase, SAM binding domain protein [K00575, K13924; EC 2.1.1.80, 2.1.1.80, 3.1.1.61]

Name of this pathway: Bacterial chemotaxis - Mycobacterium avium 104
KEGG pathway mav02030
Class: Cellular Processes > Cell motility
